Mycolic acid biosynthesis - Alkalimarinus sediminis
KEGG pathway asem00074
Organism: Alkalimarinus sediminis (Prokaryotes > Bacteria > other Gammaproteobacteria > Alkalimarinus)
Derived from the reference map by orthology, which does not show that the pathway is active here.
Class: Metabolism > Lipid metabolism

Reactions
* Malonyl-CoA + Acyl-carrier protein => Malonyl-[acyl-carrier protein]. Malonyl-CoA + Acyl-carrier protein <=> CoA + Malonyl-[acyl-carrier protein] (R01626, EC 2.3.1.39). Catalysed by [acyl-carrier-protein] S-malonyltransferase: fabD (NNL22_07805).
* Apo-[acyl-carrier protein] => Acyl-carrier protein. CoA + Apo-[acyl-carrier protein] <=> Adenosine 3',5'-bisphosphate + Acyl-carrier protein (R01625, EC 2.7.8.7). Catalysed by holo-[acyl-carrier protein] synthase: acpS (NNL22_02795).

Other genes on the map
* acpP (NNL22_07795): acyl carrier protein [K02078]
* NNL22_09930: acyl carrier protein [K02078]
